One subsystem of 2763656.3 (emmamglass/ProbioticsAndWomensHealth), a genome-scale metabolic model of Guopingia tenuis: 14 reactions and 21 genes.
The model file names no subsystems; reactions are grouped by the subsystem or pathway that their identifiers have in BiGG, VMH, KEGG or MetaCyc, so a group may be only a fragment of its pathway.
Identifiers like mbry:B1812_16085 are KEGG genes, often of other species, which seem to stand in for this genome's matching genes.

1. Precorrin 5 <=> Precorrin 6X, EC 2.1.1.152
   S-Adenosyl-L-methionine + Precorrin 5 + H2O <-> S-Adenosyl-homocysteine + Precorrin 6A + Acetate + 2 H+  (cytosol)
   Genes: mbry:B1812_16085

2. S-Adenosyl-L-Methionine:Cobalt-Precorrin-5B (C1)-Methyltransferase, EC 2.1.1.195
   Cobalt-precorrin 5B + S-Adenosyl-L-methionine <-> Cobalt-precorrin 6 + S-Adenosyl-homocysteine + H+  (cytosol)
   Genes: fpa:FPR_29210 or pth:PTH_0951 or fpra:CG447_11805

3. S-Adenosyl-L-methionine:precorrin-3B C17-methyltransferase, EC 2.1.1.131
   Precorrin 3B + S-Adenosyl-L-methionine <-> Precorrin 4 + S-Adenosyl-homocysteine + 2 H+  (cytosol)
   Genes: fnu:FN0951

4. precorrin-3B C17-methyltransferase, EC 2.1.1.131
   Cobalt-precorrin 3 + S-Adenosyl-L-methionine <-> Cobalt-precorrin 4 + S-Adenosyl-homocysteine + H+  (cytosol)
   Genes: fnu:FN0951

5. Ferroxidase, Iron Ii:Oxygen Oxidoreductase, EC 1.16.3.1
   4 Fe2+ + O2 + 4 H+ <-> 4 fe3 + 2 H2O  (cytosol)
   Genes: bsol:FSW04_14200 or cbol:CGC65_22050 or acac:EYQ97_13500 or slp:Slip_1660

6. Coproporphyrinogen-Iii:S-Adenosyl-L-Methionine Oxidoreductase(Decarboxylating), EC 1.3.98.3, 1.3.99.22
   CoproporphyrinogenIII + 2 S-Adenosyl-L-methionine <-> 2 L-Methionine + ProtoporphyrinogenIX + 2 5'-Deoxyadenosine + 2 CO2  (cytosol)
   Genes: ssg:Selsp_0765 or fpla:A4U99_17670 or csr:Cspa_c34350 or cpas:Clopa_2190

7. protoporphyrinogen IX:menaquinone oxidoreductase, EC 1.3.5.3
   ProtoporphyrinogenIX + 3 mql7 <-> Protoporphyrin + 3 Menaquinol  (cytosol)
   Genes: prd:F7984_02245

8. Magnesium-protoporphyrin IX chelatase, EC 6.6.1.1
   Mg + Protoporphyrin + H2O + ATP <-> Mg-protoporphyrin IX + ADP + Phosphate + 3 H+  (cytosol)
   Genes: stq:Spith_1491 or mka:MK0192

9. alpha-ribazole 5-phosphate phosphatase, EC 3.1.3.73
   alpha-Ribazole 5'-phosphate + H2O -> alpha-Ribazole + Phosphate  (cytosol)
   Genes: fpei:C4N17_08335 or thep:DYI95_010310

10. ATP:cobinamide Cobeta-adenosyltransferase, EC 2.5.1.17
   Cobinamide + ATP <-> Adenosyl cobinamide + Triphosphate  (cytosol)
   Genes: caer:CSV91_02710

11. ATP:cob(I)yrinic acid-a,c-diamide Cobeta-adenosyltransferase, EC 2.5.1.17
   Cob(I)yrinate diamide + ATP <-> Adenosyl cobyrinate diamide + Triphosphate  (cytosol)
   Genes: caer:CSV91_02710

12. Atp:Cob(I)Alamin Co-Beta-Adenosyltransferase, EC 2.5.1.17
   Cbl + ATP <-> Calomide + Triphosphate  (cytosol)
   Genes: caer:CSV91_02710

13. Anaerobic Cobalt Chelatase, EC 4.99.1.3
   Co2+ + Sirohydrochlorin <-> Cobalt-precorrin 2 + 2 H+  (cytosol)
   Genes: kal:KALB_1452

14. Atp-Dependent Ferredoxin:Protochlorophyllide-A 7,8-Oxidoreductase, EC 1.18.-.-, 1.3.7.7
   Protochlorophyllide + H2O + ATP + H+ <-> Chlorophyllide + ADP + Phosphate  (cytosol)
   Genes: proc:Ptc2401_02080

Subsystem: Porphyrin and chlorophyll metabolism